A KEGG organism pathway
Organism: Chloroflexus aggregans (Prokaryotes > Bacteria > Chloroflexota > Chloroflexus)
Genes are placed on KEGG's reference pathway by orthology. The organism may not use every step.

## Reaction sequence 1
(1) Phosphoenolpyruvate + CO2 => Oxaloacetate. Orthophosphate + Oxaloacetate <=> H2O + Phosphoenolpyruvate + CO2 (R00345, EC 4.1.1.31). Catalysed by phosphoenolpyruvate carboxylase: Cagg_0058, Cagg_0399.
(2) Oxaloacetate => (S)-Malate. (S)-Malate + NAD+ <=> Oxaloacetate + NADH + H+ (R00342, EC 1.1.1.37). Catalysed by malate dehydrogenase: Cagg_2290.

## Reaction sequence 2 (genes listed for only part of it)
(1) CO2 + D-Ribulose 1,5-bisphosphate => 3-Phospho-D-glycerate. Reaction R00024. No gene is listed for this step.
(2) 3-Phospho-D-glycerate => 3-Phospho-D-glyceroyl phosphate. ATP + 3-Phospho-D-glycerate <=> ADP + 3-Phospho-D-glyceroyl phosphate (R01512, EC 2.7.2.3). Catalysed by phosphoglycerate kinase: Cagg_0642.
(3) 3-Phospho-D-glyceroyl phosphate => D-Glyceraldehyde 3-phosphate. D-Glyceraldehyde 3-phosphate + Orthophosphate + NAD+ <=> 3-Phospho-D-glyceroyl phosphate + NADH + H+ (R01061, EC 1.2.1.12). Catalysed by glyceraldehyde 3-phosphate dehydrogenase (phosphorylating): Cagg_3726.
(4) D-Glyceraldehyde 3-phosphate <=> Glycerone phosphate (R01015, EC 5.3.1.1). Catalysed by triosephosphate isomerase (TIM): Cagg_0927.
(5) D-Glyceraldehyde 3-phosphate + Glycerone phosphate => D-Fructose 1,6-bisphosphate. Reaction R01068. No gene is listed for this step.
(6) D-Fructose 1,6-bisphosphate => D-Fructose 6-phosphate. D-Fructose 1,6-bisphosphate + H2O <=> D-Fructose 6-phosphate + Orthophosphate (R00762, EC 3.1.3.11). Catalysed by fructose-1,6-bisphosphatase II: Cagg_0653, Cagg_2118.
(7) D-Fructose 6-phosphate + D-Glyceraldehyde 3-phosphate <=> D-Erythrose 4-phosphate + D-Xylulose 5-phosphate (R01067, EC 2.2.1.1). Catalysed by transketolase: Cagg_1883.
(8) D-Erythrose 4-phosphate + Glycerone phosphate => Sedoheptulose 1,7-bisphosphate. Reaction R01829. No gene is listed for this step.
(9) From the product of step 7: D-Erythrose 4-phosphate + D-Fructose 6-phosphate => Sedoheptulose 7-phosphate + D-Glyceraldehyde 3-phosphate. Sedoheptulose 7-phosphate + D-Glyceraldehyde 3-phosphate <=> D-Erythrose 4-phosphate + D-Fructose 6-phosphate (R08575, EC 2.2.1.2). Catalysed by transaldolase: Cagg_0636.
(10) From the product of step 8: Sedoheptulose 1,7-bisphosphate => Sedoheptulose 7-phosphate. Reaction R01845. No gene is listed for this step.
(11) Sedoheptulose 7-phosphate + D-Glyceraldehyde 3-phosphate <=> D-Ribose 5-phosphate + D-Xylulose 5-phosphate (R01641, EC 2.2.1.1). Catalysed by transketolase: Cagg_1883.
(12) D-Ribose 5-phosphate <=> D-Ribulose 5-phosphate (R01056, EC 5.3.1.6). Catalysed by ribose 5-phosphate isomerase A: Cagg_0308; ribose 5-phosphate isomerase B: Cagg_0859.
(13) From the product of step 11: D-Xylulose 5-phosphate => D-Ribulose 5-phosphate. D-Ribulose 5-phosphate <=> D-Xylulose 5-phosphate (R01529, EC 5.1.3.1). Catalysed by ribulose-phosphate 3-epimerase: Cagg_0307.
(14) D-Ribulose 5-phosphate => D-Ribulose 1,5-bisphosphate. ATP + D-Ribulose 5-phosphate <=> ADP + D-Ribulose 1,5-bisphosphate (R01523, EC 2.7.1.19). Catalysed by phosphoribulokinase: Cagg_0635.

## Further reactions
* Pyruvate => Phosphoenolpyruvate. ATP + Pyruvate + Orthophosphate <=> AMP + Phosphoenolpyruvate + Diphosphate (R00206, EC 2.7.9.1). Catalysed by pyruvate, orthophosphate dikinase: Cagg_3777.

This pathway is Carbon fixation in photosynthetic organisms - Chloroflexus aggregans.
KEGG pathway cag00710
Class: Metabolism > Energy metabolism

## Modules complete in this genome
* CAM (Crassulacean acid metabolism), dark (M00168)
